Organism: Desulfosporosinus acidiphilus SJ4. Proteins placed by automatic annotation (unreviewed entries).

Sub-pathway: sn-glycerol 3-phosphate from glycerol
Step 1 of 1: glycerol kinase (EC 2.7.1.30). Genes: glpK (Desaci_4579, I4DC92)
  glycerol + ATP = sn-glycerol 3-phosphate + ADP + H(+) [RHEA:21644]

Sub-pathway: glycerone phosphate from sn-glycerol 3-phosphate (anaerobic route)
Step 1 of 1: glycerol-3-phosphate dehydrogenase (EC 1.1.5.3). Genes: Desaci_4578 (I4DC91)
  a quinone + sn-glycerol 3-phosphate = dihydroxyacetone phosphate + a quinol [RHEA:18977]

Pathway: glycerol degradation via glycerol kinase pathway (polyol metabolism) in Desulfosporosinus acidiphilus SJ4.
